# AA44G00177 targets

Organism: Aethionema arabicum
Source: PlantRegMap
Method: promoter scan with the factor's binding motif, no further support

Genes with the motif in their promoter (226):
AA102G00034, AA102G00175, AA102G00287, AA102G00300, AA103G00004, AA107G00005, AA109G00010, AA10G00068, AA10G00145, AA10G00366, AA111G00009, AA112G00013, AA11G00060, AA11G00101, AA123G00159, AA129G00005, AA12G00014, AA12G00220, AA12G00224, AA138G00004, AA140G00006, AA141G00008, AA148G00008, AA14G00018, AA153G00001,
AA154G00012, AA1584G00001, AA159G00005, AA168G00022, AA16G00134, AA17G00043, AA184G00003, AA184G00005, AA18G00091, AA18G00191, AA18G00192, AA18G00225, AA1938G00002, AA195G00001, AA19G00016, AA19G00133, AA19G00298, AA19G00351, AA19G00437, AA19G00484, AA1G00183, AA20G00057, AA20G00069, AA218G00005, AA21G00078,
AA21G00106, AA21G00174, AA21G00261, AA21G00321, AA21G00462, AA21G00543, AA21G00554, AA22G00067, AA250G00003, AA255G00002, AA255G00005, AA257G00003, AA25G00131, AA264G00006, AA26G00016, AA26G00197, AA26G00227, AA26G00469, AA26G00658, AA27G00054, AA282G00002, AA284G00004, AA29G00024, AA29G00038, AA2G00040,
AA2G00085, AA2G00161, AA30G00059, AA30G00203, AA30G00300, AA30G00374, AA31G00096, AA31G00270, AA31G00593, AA31G00619, AA31G00752, AA324G00001, AA32G00108, AA32G00123, AA32G00259, AA32G00260, AA32G00310, AA32G00332, AA32G00372, AA32G00417, AA32G00615, AA32G00708, AA32G00932, AA32G01148, AA331G00004,
AA33G00017, AA33G00035, AA33G00231, AA357G00005, AA35G00020, AA35G00053, AA37G00189, AA395G00003, AA39G00079, AA39G00283, AA39G00380, AA39G00457, AA39G00546, AA39G00561, AA39G00622, AA39G00740, AA39G00792, AA3G00166, AA3G00184, AA3G00292, AA3G00293, AA3G00294, AA3G00295, AA406G00005, AA40G00027,
AA40G00037, AA40G00041, AA40G00141, AA40G00224, AA40G00249, AA40G00250, AA40G00310, AA40G00455, AA40G00472, AA40G00511, AA40G00514, AA40G00643, AA43G00125, AA447G00005, AA44G00038, AA44G00329, AA44G00608, AA44G00708, AA45G00033, AA47G00012, AA488G00001, AA49G00018, AA49G00030, AA4G00111, AA4G00133,
AA4G00192, AA4G00275, AA52G00040, AA537G00002, AA53G00046, AA53G00251, AA53G00274, AA53G00296, AA53G00344, AA53G00577, AA53G00600, AA53G00612, AA53G00998, AA53G01188, AA53G01189, AA53G01190, AA53G01191, AA53G01192, AA53G01193, AA53G01194, AA53G01428, AA54G00106, AA54G00214, AA54G00222, AA54G00246,
AA54G00247, AA55G00050, AA57G00232, AA57G00439, AA57G00485, AA59G00022, AA5G00074, AA5G00119, AA5G00259, AA60G00075, AA60G00148, AA61G00427, AA61G00566, AA61G00621, AA61G00654, AA62G00061, AA65G00073, AA65G00094, AA65G00153, AA65G00220, AA65G00225, AA65G00254, AA67G00031, AA68G00023, AA69G00030,
AA6G00312, AA6G00318, AA76G00021, AA78G00003, AA78G00036, AA80G00015, AA81G00029, AA81G00055, AA82G00014, AA83G00002, AA84G00003, AA87G00032, AA87G00053, AA88G00001, AA8G00047, AA8G00209, AA8G00269, AA8G00288, AA8G00329, AA90G00076, AA93G00066, AA96G00018, AA96G00034, AA96G00058, AA9G00136,
AA9G00179
